Pathway: Biosynthesis of various plant secondary metabolites - Shewanella marisflavi
KEGG pathway smav00999
Organism: Shewanella marisflavi (Prokaryotes > Bacteria > other Gammaproteobacteria > Shewanella)
The steps and any description are KEGG's general ones. This genome's genes are matched to them by orthology.
Class: Metabolism > Biosynthesis of other secondary metabolites

Reactions
* L-Methionine => S-Adenosyl-L-methionine. Orthophosphate + Diphosphate + S-Adenosyl-L-methionine <=> ATP + L-Methionine + H2O (R00177, EC 2.5.1.6). Catalysed by S-adenosylmethionine synthetase: CFF01_03625, CFF01_16470.
* cis-beta-D-Glucosyl-2-hydroxycinnamate => cis-2-Hydroxycinnamate. cis-beta-D-Glucosyl-2-hydroxycinnamate + H2O <=> cis-2-Hydroxycinnamate + D-Glucose (R04998, EC 3.2.1.21). Catalysed by beta-glucosidase: CFF01_10865; beta-glucosidase: CFF01_10875.
* 3-Dehydroshikimate => 3,5-Dehydroshikimate. 3-Dehydroshikimate + NADP+ <=> 3,5-Dehydroshikimate + NADPH + H+ (R12885, EC 1.1.1.25). Catalysed by shikimate dehydrogenase: CFF01_18485.
